# Cytoskeleton organisation > microtubular network > Kinesin microtubule-based motor protein activities > motor protein (Kinesin-8)

Organism: Calamus simplicifolius
Source: MapMan bin assignment (PLAZA 5.0)

Genes assigned to this bin (3):
- CALSI_Maker00004668
- CALSI_Maker00017272
- CALSI_Maker00041654

Identifier: 20.1.3.7
Parent bin: Cytoskeleton organisation > microtubular network > Kinesin microtubule-based motor protein activities
